L-arginine biosynthesis in Clostridium thermopalmarium DSM 5974

Class: Amino-acid biosynthesis. Proteins placed by automatic annotation (unreviewed entries).

Sub-pathway: N(2)-acetyl-L-ornithine from L-glutamate
Step 2 of 4: acetylglutamate kinase (EC 2.7.2.8). Genes: argB (CPAL_26970, A0A2T0AK61)
  N-acetyl-L-glutamate + ATP = N-acetyl-L-glutamyl 5-phosphate + ADP [RHEA:14629]
Step 3 of 4: N-acetyl-gamma-glutamyl-phosphate reductase (EC 1.2.1.38). Genes: argC (CPAL_26980, A0A2T0AK47)
  N-acetyl-L-glutamate 5-semialdehyde + phosphate + NADP(+) = N-acetyl-L-glutamyl 5-phosphate + NADPH + H(+) [RHEA:21588]
Step 4 of 4: acetylornithine transaminase (EC 2.6.1.11). Genes: argD (CPAL_26960, A0A2T0AK43)
  N(2)-acetyl-L-ornithine + 2-oxoglutarate = N-acetyl-L-glutamate 5-semialdehyde + L-glutamate [RHEA:18049]

Sub-pathway: carbamoyl phosphate from bicarbonate
Step 1 of 1: carbamoyl-phosphate synthase (glutamine-hydrolyzing) (EC 6.3.5.5). Genes: carA (CPAL_21350, A0A2T0APU9)
  hydrogencarbonate + L-glutamine + 2 ATP + H2O = carbamoyl phosphate + L-glutamate + 2 ADP + phosphate + 2 H(+) [RHEA:18633]
  L-glutamine + H2O = L-glutamate + NH4(+) [RHEA:15889]
Step 1 of 1: carbamoyl-phosphate synthase (glutamine-hydrolyzing) (EC 6.3.5.5); carbamoyl-phosphate synthase (ammonia) (EC 6.3.4.16). Genes: carB (CPAL_21360, A0A2T0APU6)
  hydrogencarbonate + L-glutamine + 2 ATP + H2O = carbamoyl phosphate + L-glutamate + 2 ADP + phosphate + 2 H(+) [RHEA:18633]
  hydrogencarbonate + NH4(+) + 2 ATP = carbamoyl phosphate + 2 ADP + phosphate + 2 H(+) [RHEA:18029]

Sub-pathway: L-arginine from L-ornithine and carbamoyl phosphate
Step 2 of 3: argininosuccinate synthase (EC 6.3.4.5). Genes: argG (CPAL_23700, A0A2T0AM40)
  L-citrulline + L-aspartate + ATP = 2-(N(omega)-L-arginino)succinate + AMP + diphosphate + H(+) [RHEA:10932]
Step 3 of 3: argininosuccinate lyase (EC 4.3.2.1). Genes: argH (CPAL_23710, A0A2T0AM47)
  2-(N(omega)-L-arginino)succinate = fumarate + L-arginine [RHEA:24020]

Not placed at a step:
Other members. Genes: argR (CPAL_07580, A0A2T0AWW6)
